Organism: Marilutibacter aestuarii. Proteins placed by automatic annotation (unreviewed entries).

Sub-pathway: L-kynurenine from L-tryptophan
Step 1 of 2: tryptophan 2,3-dioxygenase (EC 1.13.11.11). Genes: kynA (FKV25_15205, A0A508A107)
  L-tryptophan + O2 = N-formyl-L-kynurenine [RHEA:24536]

Pathway: L-tryptophan degradation via kynurenine pathway (amino-acid degradation) in Marilutibacter aestuarii.
